Adenosylcobalamin biosynthesis in Roseovarius marisflavi

Class: Cofactor biosynthesis. Proteins placed by automatic annotation (unreviewed entries).

Sub-pathway: cob(II)yrinate a,c-diamide from precorrin-2 (aerobic route)
Step 9 of 10: hydrogenobyrinic acid a,c-diamide synthase (glutamine-hydrolyzing) (EC 6.3.5.9). Genes: cobB (SAMN05444414_10125, A0A1M6V0A5)
  hydrogenobyrinate + 2 L-glutamine + 2 ATP + 2 H2O = hydrogenobyrinate a,c-diamide + 2 L-glutamate + 2 ADP + 2 phosphate + 2 H(+) [RHEA:12544]

Sub-pathway: cob(II)yrinate a,c-diamide from sirohydrochlorin (anaerobic route)
Step 6 of 10: cobalt-precorrin-5B (C(1))-methyltransferase (EC 2.1.1.195). Genes: cbiD (SAMN05444414_10127, A0A1M6V0M9)
  Co-precorrin-5B + S-adenosyl-L-methionine = Co-precorrin-6A + S-adenosyl-L-homocysteine [RHEA:26285]

Sub-pathway: adenosylcobalamin from cob(II)yrinate a,c-diamide
Step 2 of 7: corrinoid adenosyltransferase (EC 2.5.1.17). Genes: SAMN05444414_11450 (A0A1M7ANA0)
  2 cob(II)yrinate a,c diamide + reduced [electron-transfer flavoprotein] + 2 ATP = 2 adenosylcob(III)yrinate a,c-diamide + 2 triphosphate + oxidized [electron-transfer flavoprotein] + 3 H(+) [RHEA:11528]
  2 cob(II)alamin + reduced [electron-transfer flavoprotein] + 2 ATP = 2 adenosylcob(III)alamin + 2 triphosphate + oxidized [electron-transfer flavoprotein] + 3 H(+) [RHEA:28671]
Step 2 of 7: corrinoid adenosyltransferase (EC 2.5.1.17). Genes: SAMN05444414_1298 (A0A1M7CPY0)
  2 cob(II)alamin + reduced [electron-transfer flavoprotein] + 2 ATP = 2 adenosylcob(III)alamin + 2 triphosphate + oxidized [electron-transfer flavoprotein] + 3 H(+) [RHEA:28671]
  2 cob(II)yrinate a,c diamide + reduced [electron-transfer flavoprotein] + 2 ATP = 2 adenosylcob(III)yrinate a,c-diamide + 2 triphosphate + oxidized [electron-transfer flavoprotein] + 3 H(+) [RHEA:11528]
Step 5 of 7: adenosylcobinamide-phosphate guanylyltransferase (EC 2.7.7.62); adenosylcobinamide kinase (EC 2.7.1.156). Genes: SAMN05444414_11867 (A0A1M7BI47)
  adenosylcob(III)inamide phosphate + GTP + H(+) = adenosylcob(III)inamide-GDP + diphosphate [RHEA:22712]
  adenosylcob(III)inamide + ATP = adenosylcob(III)inamide phosphate + ADP + H(+) [RHEA:15769]
  adenosylcob(III)inamide + GTP = adenosylcob(III)inamide phosphate + GDP + H(+) [RHEA:15765]
Step 7 of 7: adenosylcobinamide-GDP ribazoletransferase (EC 2.7.8.26). Genes: cobS (SAMN05444414_102276, A0A1M6WDY9)
  alpha-ribazole 5'-phosphate + adenosylcob(III)inamide-GDP = adenosylcob(III)alamin 5'-phosphate + GMP + H(+) [RHEA:23560]
  alpha-ribazole + adenosylcob(III)inamide-GDP = adenosylcob(III)alamin + GMP + H(+) [RHEA:16049]

Not placed at a step:
Other members. Genes: SAMN05444414_10128 (A0A1M6V0B0), cobQ (SAMN05444414_10334, A0A1M6WPL5), cobD (SAMN05444414_104194, A0A1M6XM32), SAMN05444414_12325 (A0A1M7C581), SAMN05444414_12326 (A0A1M7C5K1), SAMN05444414_12328 (A0A1M7C5M8), SAMN05444414_12327 (A0A1M7C5R1), SAMN05444414_12329 (A0A1M7C6N6)
